2775496.3 (emmamglass/ProbioticsAndWomensHealth): Nicotinate and nicotinamide metabolism
Organism: Mycobacterium senriense
19 reactions and 28 genes.
The model file names no subsystems; reactions are grouped by the subsystem or pathway that their identifiers have in BiGG, VMH, KEGG or MetaCyc, so a group may be only a fragment of its pathway.
Identifiers like mmm:W7S_14510 are KEGG genes, often of other species, which seem to stand in for this genome's matching genes.

1. Rxnbwi-19.X, EC 2.7.1.23
   ATP + NAD ⇌ NADP + ADP + H+  (cytosol)
   Genes: mmm:W7S_14510 or ams:AMIS_66040

2. 2,3-Dimethylmalate pyruvate-lyase, EC 4.1.3.32
   2,3-Dimethylmalate ⇌ Pyruvate + Propionate  (cytosol)
   Genes: bsd:BLASA_3403 or amo:Anamo_1755

3. L-Aspartate Oxidase, EC 1.4.3.16
   O2 + L-Aspartate → Iminoaspartate + H2O2  (cytosol)
   Genes: mir:OCQ_30990

4. Quinolinate Synthase, EC 2.5.1.72
   Glycerone-phosphate + Iminoaspartate → 2 H2O + Phosphate + H+ + Quinolinate  (cytosol)
   Genes: mit:OCO_30330

5. Nad(P)(+) Transhydrogenase (B-Specific), EC 1.6.1.1, 1.6.1.2, 1.6.1.3
   NAD + NADPH ⇌ NADH + NADP  (cytosol)
   Genes: mchi:AN480_25785 or mpa:MAP_2829 or myo:OEM_49840 or mid:MIP_07522

6. NAD diphosphatase, EC 3.6.1.22, 3.6.1.9
   H2O + NAD → AMP + 2 H+ + Nicotinamide ribonucleotide  (cytosol)
   Genes: mpa:MAP_3299c or mavi:RC58_02345

7. Atp:Nicotinamide-Nucleotide Adenylyltransferase, Nucleus, EC 2.7.7.1, 2.7.7.18
   Nicotinamide ribonucleotide + ATP ⇌ NAD + PPi  (cytosol)
   Genes: mul:MUL_3692 or mmal:CKJ54_07760 or mii:BTJ40_19885 or mrb:Mrub_2844 or dtx:ATSB10_30130

8. Nicotinamide-D-ribonucleotide amidohydrolase, EC 3.5.1.42
   H2O + Nicotinamide ribonucleotide ⇌ NH3 + Nicotinate ribonucleotide  (cytosol)
   Genes: mit:OCO_26340

9. Nicotinate Phosphoribosyltransferase, EC 2.4.2.11
   Nicotinate ribonucleotide + PPi ⇌ PRPP + Niacin  (cytosol)
   Genes: aaxa:NCTC10138_01451 or mia:OCU_16340

10. Nicotinamidase, EC 3.5.1.19, 3.5.1.4
   Nicotinamide + H2O ⇌ NH3 + Niacin  (cytosol)
   Genes: ave:Arcve_0872 or mmin:MMIN_37020 or mmal:CKJ54_11225

11. Nicotinate D-ribonucleoside:orthophosphate ribosyltransferase, EC 2.4.2.1
   Nicotinate D-ribonucleoside + Phosphate ⇌ H+ + Niacin + Ribose 1-phosphate  (cytosol)
   Genes: mpa:MAP_3429

12. N-Ribosylnicotinamide:orthophosphate ribosyltransferase, EC 2.4.2.1
   Phosphate + N-Ribosylnicotinamide ⇌ H+ + Nicotinamide + Ribose 1-phosphate  (cytosol)
   Genes: mpa:MAP_3429

13. Atp:Nicotinamide-Nucleotide Adenylyltransferase, Nucleus, EC 2.7.7.1, 2.7.7.18
   ATP + Nicotinate ribonucleotide → Deamido-NAD + PPi  (cytosol)
   Genes: mul:MUL_3692 or mmal:CKJ54_07760 or mii:BTJ40_19885 or mrb:Mrub_2844 or dtx:ATSB10_30130

14. Nad(+) Synthase (Glutamine-Hydrolysing), EC 6.3.5.1
   H2O + ATP + L-Glutamine + Deamido-NAD → NAD + PPi + AMP + L-Glutamate + 2 H+  (cytosol)
   Genes: mmal:CKJ54_07725

15. Deamino-NAD+ nucleotidohydrolase, EC 3.6.1.22, 3.6.1.9
   H2O + Deamido-NAD ⇌ AMP + 2 H+ + Nicotinate ribonucleotide  (cytosol)
   Genes: mpa:MAP_3299c or mavi:RC58_02345

16. Nicotinate D-ribonucleotide phosphohydrolase, EC 3.1.3.5
   H2O + Nicotinate ribonucleotide → Phosphate + Nicotinate D-ribonucleoside  (cytosol)
   Genes: bana:BARAN1_0251

17. Nicotinamide ribonucleotide phosphohydrolase, EC 3.1.3.5
   H2O + Nicotinamide ribonucleotide ⇌ Phosphate + N-Ribosylnicotinamide  (cytosol)
   Genes: bana:BARAN1_0251

18. N-ribosylnicotinamide ribohydrolase, EC 3.2.2.-, 3.2.2.1
   N-Ribosylnicotinamide + H2O → beta-D-Ribofuranose + H+ + Nicotinamide  (cytosol)
   Genes: myo:OEM_42420

19. N-Formylmaleamic Acid Amidohydrolase, EC 3.5.1.106
   N-Formyl maleamic acid + H2O ⇌ Maleamate + Formate + H+  (cytosol)
   Genes: xyl:ET495_14660

Genes: ave:Arcve_0872, mmin:MMIN_37020, mmal:CKJ54_11225, aaxa:NCTC10138_01451, mia:OCU_16340, mmm:W7S_14510, ams:AMIS_66040, bsd:BLASA_3403, amo:Anamo_1755, mir:OCQ_30990, myo:OEM_42420, mul:MUL_3692, mmal:CKJ54_07760, mii:BTJ40_19885, mrb:Mrub_2844, dtx:ATSB10_30130, mit:OCO_30330, mchi:AN480_25785, mpa:MAP_2829, myo:OEM_49840, mid:MIP_07522, mmal:CKJ54_07725, mpa:MAP_3429, mit:OCO_26340, mpa:MAP_3299c, mavi:RC58_02345, xyl:ET495_14660, bana:BARAN1_0251